Pathway: Cationic antimicrobial peptide (CAMP) resistance - Dyadobacter chenwenxiniae
KEGG pathway dcn01503
Organism: Dyadobacter chenwenxiniae (Prokaryotes > Bacteria > Bacteroidota > Dyadobacter)
Genes are placed on KEGG's reference pathway by orthology. The organism may not use every step.
Class: Human Diseases > Drug resistance: antimicrobial

Interactions and regulation (reference wiring, genes placed by orthology)
  MUK70_00705 [acrA] group (MUK70_00705 [acrA], MUK70_01700 [acrA], MUK70_05695 [acrA], MUK70_07070 [acrA], MUK70_14575 [acrA], MUK70_15865 [acrA], MUK70_16090 [acrA], MUK70_18635 [acrA], MUK70_19610 [acrA], MUK70_21740 [acrA], MUK70_26870 [acrA], MUK70_30235 [acrA]) binds MUK70_00700 [acrB] group (MUK70_00700 [acrB], MUK70_01695 [acrB], MUK70_05690 [acrB], MUK70_07075 [acrB], MUK70_14570 [acrB], MUK70_15860 [acrB], MUK70_16095 [acrB], MUK70_18640 [acrB], MUK70_19605 [acrB], MUK70_21735 [acrB], MUK70_26875 [acrB], MUK70_30240 [acrB]).
  The complex of MUK70_00705 [acrA] group + MUK70_00700 [acrB] group binds MUK70_00710 [tolC] group (MUK70_00710 [tolC], MUK70_02980 [tolC], MUK70_07065 [tolC], MUK70_14090 [tolC], MUK70_15870 [tolC], MUK70_16100 [tolC], MUK70_17265 [tolC], MUK70_19600 [tolC], MUK70_21745 [tolC], MUK70_25620 [tolC], MUK70_28615 [tolC], MUK70_30230 [tolC]).
  lpxA activates KDO2-lipid A.

Genes
  MUK70_24340: N-acetylmuramoyl-L-alanine amidase [K01448; EC 3.5.1.28]
  MUK70_24820: N-acetylmuramoyl-L-alanine amidase [K01448; EC 3.5.1.28]
  MUK70_00705: efflux RND transporter periplasmic adaptor subunit [K03585]
  MUK70_01700: efflux RND transporter periplasmic adaptor subunit [K03585]
  MUK70_05695: efflux RND transporter periplasmic adaptor subunit [K03585]
  MUK70_07070: efflux RND transporter periplasmic adaptor subunit [K03585]
  MUK70_14575: efflux RND transporter periplasmic adaptor subunit [K03585]
  MUK70_15865: efflux RND transporter periplasmic adaptor subunit [K03585]
  MUK70_16090: efflux RND transporter periplasmic adaptor subunit [K03585]
  MUK70_18635: efflux RND transporter periplasmic adaptor subunit [K03585]
  MUK70_19610: efflux RND transporter periplasmic adaptor subunit [K03585]
  MUK70_21740: efflux RND transporter periplasmic adaptor subunit [K03585]
  MUK70_26870: efflux RND transporter periplasmic adaptor subunit [K03585]
  MUK70_30235: efflux RND transporter periplasmic adaptor subunit [K03585]
  MUK70_00700: multidrug efflux RND transporter permease subunit [K18138]
  MUK70_01695: efflux RND transporter permease subunit [K18138]
  MUK70_05690: efflux RND transporter permease subunit [K18138]
  MUK70_07075: efflux RND transporter permease subunit [K18138]
  MUK70_14570: efflux RND transporter permease subunit [K18138]
  MUK70_15860: efflux RND transporter permease subunit [K18138]
  MUK70_16095: efflux RND transporter permease subunit [K18138]
  MUK70_18640: efflux RND transporter permease subunit [K18138]
  MUK70_19605: efflux RND transporter permease subunit [K18138]
  MUK70_21735: efflux RND transporter permease subunit [K18138]
  MUK70_26875: efflux RND transporter permease subunit [K18138]
  MUK70_30240: efflux RND transporter permease subunit [K18138]
  MUK70_00710: TolC family protein [K12340]
  MUK70_02980: TolC family protein [K12340]
  MUK70_07065: TolC family protein [K12340]
  MUK70_14090: TolC family protein [K12340]
  MUK70_15870: TolC family protein [K12340]
  MUK70_16100: TolC family protein [K12340]
  MUK70_17265: TolC family protein [K12340]
  MUK70_19600: TolC family protein [K12340]
  MUK70_21745: TolC family protein [K12340]
  MUK70_25620: TolC family protein [K12340]
  MUK70_28615: TolC family protein [K12340]
  MUK70_30230: TolC family protein [K12340]
  lpxA (MUK70_27875): acyl-ACP--UDP-N-acetylglucosamine O-acyltransferase [K00677; EC 2.3.1.129]
